Pyridoxal 5'-phosphate salvage in Aegotheles bennettii

Class: Cofactor metabolism. Proteins placed by automatic annotation (unreviewed entries).

Sub-pathway: pyridoxal 5'-phosphate from pyridoxal
Step 1 of 1: pyridoxal kinase (EC 2.7.1.35). Genes: Pdxk (AEGBEN_R13454, A0A7K6UFX2)
  pyridoxal + ATP = pyridoxal 5'-phosphate + ADP + H(+) [RHEA:10224]
  pyridoxamine + ATP = pyridoxamine 5'-phosphate + ADP + H(+) [RHEA:25104]
  pyridoxine + ATP = pyridoxine 5'-phosphate + ADP + H(+) [RHEA:25108]
